Phosphatidylcholine biosynthesis in Aspergillus taichungensis

Class: Phospholipid metabolism. Proteins placed by automatic annotation (unreviewed entries).

Member: phosphatidylethanolamine N-methyltransferase (EC 2.1.1.17). Genes: BDW42DRAFT_9500 (A0A2J5HJ24)
  a 1,2-diacyl-sn-glycero-3-phosphoethanolamine + S-adenosyl-L-methionine = a 1,2-diacyl-sn-glycero-3-phospho-N-methylethanolamine + S-adenosyl-L-homocysteine + H(+) [RHEA:11164]
Member: phosphatidyl-N-methylethanolamine N-methyltransferase (EC 2.1.1.71). Genes: BDW42DRAFT_170011 (A0A2J5HU57)
  a 1,2-diacyl-sn-glycero-3-phospho-N-methylethanolamine + S-adenosyl-L-methionine = a 1,2-diacyl-sn-glycero-3-phospho-N,N-dimethylethanolamine + S-adenosyl-L-homocysteine + H(+) [RHEA:32735]
  a 1,2-diacyl-sn-glycero-3-phospho-N,N-dimethylethanolamine + S-adenosyl-L-methionine = a 1,2-diacyl-sn-glycero-3-phosphocholine + S-adenosyl-L-homocysteine + H(+) [RHEA:32739]
